Organism: Musa acuminata
Source: MapMan bin assignment (PLAZA 5.0)

Genes assigned to this bin (22):
Ma01_g02770 Ma01_g02780 Ma01_g19740 Ma01_g19750 Ma02_g00190 Ma02_g05980 Ma02_g13080 Ma03_g14410 Ma04_g21270 Ma04_g22160 Ma04_g27400 Ma05_g11240 Ma05_g12170 Ma05_g16880 Ma07_g18280 Ma08_g11300 Ma08_g14890 Ma08_g34310 Ma08_g34320 Ma10_g07860 Ma11_g00520 Ma11_g07230

MapMan bin: Solute transport > channels > MIP family > plasma membrane intrinsic protein (PIP)
Identifier: 24.3.1.2
Parent bin: Solute transport > channels > MIP family
